EMBL GEMs Paenibacillus chitinolyticus NBRC 15660: Central Metabolism
Organism: Paenibacillus chitinolyticus NBRC 15660
4 reactions and 7 genes.
The model file names no subsystems; reactions are grouped by the subsystem or pathway that their identifiers have in BiGG, VMH, KEGG or MetaCyc, so a group may be only a fragment of its pathway.

- H+ + NADPH + Succinic semialdehyde <=> Gamma-hydroxybutyrate + NADP+ in the cytosol. Gamma-hydroxybutyrate dehydrogenase (NADPH) (EC 1.1.1.-, 1.1.1.), encoded by PC41400_RS05600 [WP_042229834_1].
- Myo-Inositol + NAD+ => H+ + NADH + 2-Inosose in the cytosol. Inositol 2-dehydrogenase (EC 1.1.1.18), encoded by PC41400_RS10830 [WP_042228695_1] or PC41400_RS01375 [WP_042231644_1] or PC41400_RS04290 [WP_042232001_1].
- Acetoacetate + Succinyl-CoA => Acetoacetyl-CoA + Succinate in the cytosol. 3-oxoacid CoA-transferase (Succinyl-CoA: acetoacetate) (EC 2.8.3.5), encoded by PC41400_RS26810 [WP_042235856_1] and PC41400_RS26815 [WP_042235859_1].
- ATP + Phosphate + Pyruvate => AMP + H+ + Phosphoenolpyruvate + Diphosphate in the cytosol. Pyruvate,phosphate dikinase. (EC 2.7.9.1), encoded by ppdK [WP_042230610_1].